Organism: Aspergillus fumigatus. Proteins placed by automatic annotation (unreviewed entries).

Other members. Genes: xyn11A (V5R355)

Pathway: xylan degradation (glycan degradation) in Aspergillus fumigatus.
